One subsystem of Gut microbiome atlas model msp_0705, a genome-scale metabolic model of unclassified Lachnoclostridium (metagenomic species pangenome msp_0705): 18 reactions.
The model file names no subsystems; reactions are grouped by the subsystem or pathway that their identifiers have in BiGG, VMH, KEGG or MetaCyc, so a group may be only a fragment of its pathway.

1. L-Tyrosine:tRNA(Tyr) ligase (AMP-forming), EC 6.1.1.1
   ATP + H+ + L-Tyrosine + tRNA(Tyr) → PPi + AMP + L-Tyrosyl-tRNA(Tyr)  (cytosol)

2. L-Alanine:tRNA(Ala) ligase (AMP-forming), EC 6.1.1.7
   ATP + L-Alanine + H+ + tRNA(Ala) → PPi + AMP + L-Alanyl-tRNA  (cytosol)

3. L-Arginine:tRNA(Arg) ligase (AMP-forming), EC 6.1.1.19
   ATP + L-Arginine + H+ + tRNA(Arg) → PPi + AMP + L-Arginyl-tRNA  (cytosol)

4. L-Asparagine:tRNA(Asn) ligase (AMP-forming), EC 6.1.1.22
   ATP + H+ + L-Asparagine + tRNA(Asn) → PPi + AMP + Asn-tRNA(Asn)  (cytosol)

5. L-Cysteine:tRNA(Cys) ligase (AMP-forming), EC 6.1.1.16
   ATP + H+ + L-Cysteine + tRNA(Cys) → PPi + AMP + L-Cysteinyl-tRNA(Cys)  (cytosol)

6. L-Glutamine:tRNA(Gln) ligase (AMP-forming), EC 6.1.1.18
   ATP + L-Glutamine + H+ + tRNA(Gln) → PPi + AMP + Gln-tRNA(Gln)  (cytosol)

7. Glycine:tRNA(Gly) ligase (AMP-forming), EC 6.1.1.14
   ATP + Glycine + H+ + tRNA(Gly) → PPi + AMP + Glycyl-tRNA(Gly)  (cytosol)

8. L-Histidine:tRNA(His) ligase (AMP-forming), EC 6.1.1.21
   ATP + H+ + L-Histidine + tRNA(His) → PPi + AMP + L-Histidyl-tRNA(His)  (cytosol)

9. L-Isoleucine:tRNA(Ile) ligase (AMP-forming), EC 6.1.1.5
   ATP + H+ + L-Isoleucine + tRNA(Ile) → PPi + AMP + L-Isoleucyl-tRNA(Ile)  (cytosol)

10. L-Leucine:tRNA(Leu) ligase (AMP-forming), EC 6.1.1.4
   ATP + H+ + L-Leucine + tRNA(Leu) → PPi + AMP + L-Leucyl-tRNA  (cytosol)

11. L-Methionine:tRNAMet ligase (AMP-forming), EC 6.1.1.10
   ATP + L-Methionine + H+ + tRNA(Met) → PPi + AMP + L-Methionyl-tRNA  (cytosol)

12. L-Phenylalanine:tRNA(Ala) ligase (AMP-forming), EC 6.1.1.20
   ATP + L-Phenylalanine + H+ + tRNA(Phe) → PPi + AMP + L-Phenylalanyl-tRNA(Phe)  (cytosol)

13. L-Proline:tRNA(Pro) ligase (AMP-forming), EC 6.1.1.15
   ATP + H+ + L-Proline + tRNA(Pro) → PPi + AMP + L-Prolyl-tRNA(Pro)  (cytosol)

14. L-Serine:tRNA(Ser) ligase (AMP-forming), EC 6.1.1.11
   ATP + L-Serine + tRNA(Ser) → PPi + AMP + L-Seryl-tRNA(Ser)  (cytosol)

15. L-Threonine:tRNA(Thr) ligase (AMP-forming), EC 6.1.1.3
   ATP + L-Threonine + tRNA(Thr) → PPi + AMP + L-Threonyl-tRNA(Thr)  (cytosol)

16. L-Tryptophan -tRNA(Trp) ligase (AMP-forming), EC 6.1.1.2
   ATP + L-Tryptophan + H+ + tRNA(Trp) → PPi + AMP + L-Tryptophanyl-tRNA(Trp)  (cytosol)

17. L-Valine:tRNAVal ligase (AMP-forming), EC 6.1.1.9
   ATP + H+ + L-Valine + tRNA(Val) → PPi + AMP + L-Valyl-tRNA(Val)  (cytosol)

18. L-Aspartate:tRNA(Asp) ligase (AMP-forming), EC 6.1.1.12, 6.1.1.23
   ATP + L-Aspartate + H+ + tRNA(Asp) → PPi + AMP + L-Aspartyl-tRNA(Asp)  (cytosol)

Subsystem: Aminoacyl-tRNA biosynthesis